One subsystem of EMBL GEMs Mycobacterium holsaticum M7, a genome-scale metabolic model of Mycobacterium holsaticum M7: 6 reactions and 6 genes.
The model file names no subsystems; reactions are grouped by the subsystem or pathway that their identifiers have in BiGG, VMH, KEGG or MetaCyc, so a group may be only a fragment of its pathway.

- L-Lysine + O2 -> CO2 + H+ + H2O + 5-Aminopentanamide in the cytosol. Lysine oxygenase (EC 1.13.12.2), encoded by WP_069406463.1.
- H2O + 5-Aminopentanamide -> 5-Aminopentanoate + Ammonia in the cytosol. APENTAMAH (EC 3.5.1.30), no gene assigned.
- 2-Oxoglutarate + 5-Aminopentanoate <-> L-Glutamate + 5-Oxopentanoate in the cytosol. 5-aminopentanoate:2-oxoglutarate aminotransferase (EC 2.6.1.48), encoded by WP_069403425.1.
- H2O + NAD+ + 5-Oxopentanoate -> 2 H+ + NADH + Glutarate in the cytosol. Glutarate-semialdehyde:NAD+ oxidoreductase (EC 1.2.1.20), encoded by WP_006243848.1 or WP_069403426.1.
- ATP + CoA + Glutarate -> ADP + Phosphate + Glutaryl-CoA in the cytosol. Glutaryl-CoA synthetase (EC 6.2.1.6), no gene assigned.
- FAD + H+ + Glutaryl-CoA -> Crotonoyl-CoA + CO2 + FADH2 in the cytosol. Glutaryl-CoA dehydrogenase (citosol) (EC 1.3.99.7), encoded by WP_069407598.1 or WP_084222937.1.

Genes: WP_069403425.1, WP_069407598.1, WP_084222937.1, WP_069406463.1, WP_006243848.1, WP_069403426.1

Subsystem: Lysine metabolism